Dimethylallyl diphosphate biosynthesis in Snuella sedimenti

Class: Isoprenoid biosynthesis. Proteins placed by automatic annotation (unreviewed entries).

Other members. Genes: idi (JF259_15800, A0A8J7IQX6)
